Pathway: Fc epsilon RI signaling pathway - Trichosurus vulpecula (common brushtail)
KEGG pathway tvp04664
Organism: Trichosurus vulpecula (common brushtail) (Eukaryotes > Animals > Mammals > other Metatheria)
Derived from the reference map by orthology, which does not show that the pathway is active here.
Class: Organismal Systems > Immune system

Interactions and regulation (reference wiring, genes placed by orthology)
INPP5D inhibits Phosphatidylinositol-3,4,5-trisphosphate.
Phosphatidylinositol-3,4,5-trisphosphate binds PLCG1/PLCG2.
PLCG1/PLCG2 activates D-myo-Inositol 1,4,5-trisphosphate.
LYN activates 118852996 [MS4A2], FCER1G, BTK and SYK by phosphorylation.
LYN inhibits FYN.
BTK activates PLCG1/PLCG2 by phosphorylation.
FYN activates GAB2 by phosphorylation.
GAB2 activates PIK3CD group (PIK3CD, PIK3CB, PIK3CA, PIK3R2, PIK3R1, 118848204 [PIK3R1_2_3]).
PIK3CD group activates PDPK1/118858781 [PDPK1] and RAC1 group (RAC1, RAC2, RAC3, 118857595 [RAC1]).
PDPK1/118858781 [PDPK1] activates AKT2/AKT1/AKT3.
RAC1 group activates MAP2K4/MAP2K7/118848543 [MAP2K4] and MAP2K3/MAP2K6.
MAP2K3/MAP2K6 activates MAPK11 group (MAPK11, MAPK12, MAPK14, MAPK13).
MAP2K4/MAP2K7/118848543 [MAP2K4] activates MAPK8/MAPK9/MAPK10.
SYK activates PLCG1/PLCG2, PIK3CD group, LCP2, VAV1/VAV2/VAV3 and LAT by phosphorylation.
SYK activates GAB2.
SYK binds FCER1G.
LCP2 activates PLCG1/PLCG2 and VAV1/VAV2/VAV3.
VAV1/VAV2/VAV3 activates RAC1 group.
LAT activates GRB2.
GRB2 activates SOS2/SOS1.
SOS2/SOS1 activates HRAS group (HRAS, NRAS, 118851647 [HRAS], 118830561 [KRAS], 118833361 [KRAS]).
HRAS group activates RAF1.
RAF1 activates MAP2K1/MAP2K2.
MAP2K1/MAP2K2 activates MAPK3/MAPK1 by phosphorylation.
MAPK3/MAPK1 activates PLA2G4E group (PLA2G4E, PLA2G4F, PLA2G4D, PLA2G4A, 118829823 [PLA2G4], 118836273 [PLA2G4], 118838979 [PLA2G4]).
PLA2G4E group activates Arachidonate.

Genes
ALOX5 (118828798): arachidonate 5-lipoxygenase [K00461; EC 1.13.11.34]
PIK3CD (118835812): phosphatidylinositol-4,5-bisphosphate 3-kinase catalytic subunit alpha/beta/delta [K00922; EC 2.7.1.153]
PIK3CB (118838362): phosphatidylinositol-4,5-bisphosphate 3-kinase catalytic subunit alpha/beta/delta [K00922; EC 2.7.1.153]
PIK3CA (118845776): phosphatidylinositol-4,5-bisphosphate 3-kinase catalytic subunit alpha/beta/delta [K00922; EC 2.7.1.153]
PLCG1 (118840765): phosphatidylinositol phospholipase C, gamma-1 [K01116; EC 3.1.4.11]
PIK3R2 (118829571): phosphoinositide-3-kinase regulatory subunit alpha/beta/delta [K02649]
118848204: phosphoinositide-3-kinase regulatory subunit alpha/beta/delta [K02649]
PIK3R1 (118852707): phosphoinositide-3-kinase regulatory subunit alpha/beta/delta [K02649]
PRKCA (118849188): classical protein kinase C alpha type [K02677; EC 2.7.11.13]
118851647: GTPase HRas [K02833]
HRAS (118853447): GTPase HRas [K02833]
INPP5D (118857391): phosphatidylinositol-3,4,5-trisphosphate 5-phosphatase 1 [K03084; EC 3.1.3.86]
SOS2 (118841826): son of sevenless [K03099]
SOS1 (118842597): son of sevenless [K03099]
TNF (118858032): tumor necrosis factor [K03156]
GRB2 (118847493): growth factor receptor-bound protein 2 [K04364]
RAF1 (118831413): RAF proto-oncogene serine/threonine-protein kinase [K04366; EC 2.7.11.1]
MAP2K1 (118829086): mitogen-activated protein kinase kinase 1 [K04368; EC 2.7.12.2]
MAP2K2 (118849940): mitogen-activated protein kinase kinase 2 [K04369; EC 2.7.12.2]
MAPK3 (118830980): mitogen-activated protein kinase 1/3 [K04371; EC 2.7.11.24]
MAPK1 (118847476): mitogen-activated protein kinase 1/3 [K04371; EC 2.7.11.24]
RAC1 (118834000): Ras-related C3 botulinum toxin substrate 1 [K04392]
118857595: Ras-related C3 botulinum toxin substrate 1 [K04392]
MAP2K4 (118847629): mitogen-activated protein kinase kinase 4 [K04430; EC 2.7.12.2]
118848543: mitogen-activated protein kinase kinase 4 [K04430; EC 2.7.12.2]
MAP2K7 (118834643): mitogen-activated protein kinase kinase 7 [K04431; EC 2.7.12.2]
MAP2K3 (118833764): mitogen-activated protein kinase kinase 3 [K04432; EC 2.7.12.2]
MAP2K6 (118847672): mitogen-activated protein kinase kinase 6 [K04433; EC 2.7.12.2]
MAPK8 (118828245): mitogen-activated protein kinase 8/9/10 (c-Jun N-terminal kinase) [K04440; EC 2.7.11.24]
MAPK9 (118844016): mitogen-activated protein kinase 8/9/10 (c-Jun N-terminal kinase) [K04440; EC 2.7.11.24]
MAPK10 (118852741): mitogen-activated protein kinase 8/9/10 (c-Jun N-terminal kinase) [K04440; EC 2.7.11.24]
MAPK11 (118851558): p38 MAP kinase [K04441; EC 2.7.11.24]
MAPK12 (118851839): p38 MAP kinase [K04441; EC 2.7.11.24]
MAPK14 (118856435): p38 MAP kinase [K04441; EC 2.7.11.24]
MAPK13 (118857305): p38 MAP kinase [K04441; EC 2.7.11.24]
AKT2 (118838525): RAC serine/threonine-protein kinase [K04456; EC 2.7.11.1]
AKT1 (118843286): RAC serine/threonine-protein kinase [K04456; EC 2.7.11.1]
AKT3 (118846414): RAC serine/threonine-protein kinase [K04456; EC 2.7.11.1]
IL5 (118844558): interleukin-5 [K05428]
IL4 (118841351): interleukin-4 [K05430]
118841971: interleukin 13 [K05435]
118841972: interleukin 13 [K05435]
FYN (118856312): tyrosine-protein kinase Fyn [K05703; EC 2.7.10.2]
VAV1 (118834471): guanine nucleotide exchange factor VAV [K05730]
VAV2 (118843174): guanine nucleotide exchange factor VAV [K05730]
VAV3 (118857538): guanine nucleotide exchange factor VAV [K05730]
LYN (118847621): tyrosine-protein kinase Lyn [K05854; EC 2.7.10.2]
SYK (118831727): spleen tyrosine kinase [K05855; EC 2.7.10.2]
PLCG2 (118843532): phosphatidylinositol phospholipase C, gamma-2 [K05859; EC 3.1.4.11]
PDPK1 (118830969): 3-phosphoinositide dependent protein kinase-1 [K06276; EC 2.7.11.1]
118858781: 3-phosphoinositide dependent protein kinase-1 [K06276; EC 2.7.11.1]
LCP2 (118844956): lymphocyte cytosolic protein 2 [K07361]
LAT (118831217): linker for activation of T cells family member 1 [K07362]
BTK (118832940): Bruton agammaglobulinemia tyrosine kinase [K07370; EC 2.7.10.2]
118830561: GTPase HRas-like [K07827]
118833361: ras-like protein [K07827]
NRAS (118856865): GTPase NRas [K07828]
RAC2 (118850340): Ras-related C3 botulinum toxin substrate 2 [K07860]
RAC3 (118846319): Ras-related C3 botulinum toxin substrate 3 [K07861]
FCER1G (118857029): high affinity immunoglobulin epsilon receptor subunit gamma [K07983]
118852996: high affinity immunoglobulin epsilon receptor subunit beta [K08090]
GAB2 (118839635): GRB2-associated-binding protein 2 [K08091]
PLA2G4E (118829281): cytosolic phospholipase A2 [K16342; EC 3.1.1.4]
PLA2G4F (118829366): cytosolic phospholipase A2 [K16342; EC 3.1.1.4]
118829823: cytosolic phospholipase A2 [K16342; EC 3.1.1.4]
PLA2G4D (118829825): cytosolic phospholipase A2 [K16342; EC 3.1.1.4]
118836273: cytosolic phospholipase A2 [K16342; EC 3.1.1.4]
118838979: cytosolic phospholipase A2 [K16342; EC 3.1.1.4]
PLA2G4A (118845388): cytosolic phospholipase A2 [K16342; EC 3.1.1.4]
ALOX5AP (118838912): arachidonate 5-lipoxygenase-activating protein [K20735]
